Pathway: Inositol phosphate metabolism - Jannaschia ovalis
KEGG pathway jov00562
Organism: Jannaschia ovalis (Prokaryotes > Bacteria > Alphaproteobacteria > Jannaschia)
Projected from a reference pathway through KEGG orthologs, so not all of it need apply to this organism.
Only part of this genome's gene assignments is listed here.
Class: Metabolism > Carbohydrate metabolism

Reactions
* Glycerone phosphate => D-Glyceraldehyde 3-phosphate. D-Glyceraldehyde 3-phosphate <=> Glycerone phosphate (R01015, EC 5.3.1.1). Catalysed by triosephosphate isomerase (TIM): tpiA (P8627_14545).
